# Degradation of flavonoids - Actinocatenispora sera
KEGG pathway aser00946
Organism: Actinocatenispora sera (Prokaryotes > Bacteria > Actinomycetota > Actinocatenispora)
Projected from a reference pathway through KEGG orthologs, so not all of it need apply to this organism.
Class: Metabolism > Biosynthesis of other secondary metabolites

Reactions
  Daidzin => Daidzein. Daidzin + H2O <=> Daidzein + beta-D-Glucose (R13051, EC 3.2.1.21). Catalysed by beta-glucosidase: Asera_07730, Asera_63070; beta-glucosidase: Asera_31640, Asera_39560.
  Genistin => Genistein. Genistin + H2O <=> Genistein + beta-D-Glucose (R13052, EC 3.2.1.21). Catalysed by beta-glucosidase: Asera_07730, Asera_63070; beta-glucosidase: Asera_31640, Asera_39560.
  Rutin => Isoquercitrin. Rutin + H2O <=> Isoquercitrin + beta-L-Rhamnose (R13063, EC 3.2.1.40). Catalysed by alpha-L-rhamnosidase: Asera_44410, Asera_44440.
  Isoquercitrin => Quercetin. Isoquercitrin + H2O <=> Quercetin + beta-D-Glucose (R13065, EC 3.2.1.21). Catalysed by beta-glucosidase: Asera_07730, Asera_63070; beta-glucosidase: Asera_31640, Asera_39560.
  Naringin => Naringenin 7-O-beta-D-glucoside. Naringin + H2O <=> Naringenin 7-O-beta-D-glucoside + beta-L-Rhamnose (R13064, EC 3.2.1.40). Catalysed by alpha-L-rhamnosidase: Asera_44410, Asera_44440.
  Naringenin 7-O-beta-D-glucoside => Naringenin. Naringenin 7-O-beta-D-glucoside + H2O <=> Naringenin + beta-D-Glucose (R13081, EC 3.2.1.21). Catalysed by beta-glucosidase: Asera_07730, Asera_63070; beta-glucosidase: Asera_31640, Asera_39560.
